Organism: Sandaracinus amylolyticus. Proteins placed by automatic annotation (unreviewed entries).

Member: glucose-1-phosphate adenylyltransferase (EC 2.7.7.27). Genes: glgC (DB32_007647, A0A0F6W920)
  alpha-D-glucose 1-phosphate + ATP + H(+) = ADP-alpha-D-glucose + diphosphate [RHEA:12120]
Member: starch synthase (EC 2.4.1.21). Genes: glgA (DB32_007648, A0A0F6SHI4), glgA (DB32_000680, A0A0F6VZE5)
  [(1->4)-alpha-D-glucosyl](n) + ADP-alpha-D-glucose = [(1->4)-alpha-D-glucosyl](n+1) + ADP + H(+) [RHEA:18189]
Other members. Genes: glgB (DB32_004101, A0A0F6W4B8), glgB (DB32_001009, A0A0F6YFQ3)

Pathway: glycogen biosynthesis (glycan biosynthesis) in Sandaracinus amylolyticus.
